Organism: Paracoccus aminovorans. Proteins placed by automatic annotation (unreviewed entries).

Sub-pathway: L-serine from 3-phospho-D-glycerate
Step 1 of 3: phosphoglycerate dehydrogenase (EC 1.1.1.95); 2-oxoglutarate reductase (EC 1.1.1.399). Genes: SAMN04488021_102128 (A0A1I2XUZ7)
  (2R)-3-phosphoglycerate + NAD(+) = 3-phosphooxypyruvate + NADH + H(+) [RHEA:12641]
  (R)-2-hydroxyglutarate + NAD(+) = 2-oxoglutarate + NADH + H(+) [RHEA:49612]
Step 2 of 3: phosphoserine transaminase (EC 2.6.1.52). Genes: SAMN04488021_102127 (A0A1I2XUZ0)
  O-phospho-L-serine + 2-oxoglutarate = 3-phosphooxypyruvate + L-glutamate [RHEA:14329]
Step 3 of 3: phosphoserine phosphatase (EC 3.1.3.3). Genes: SAMN04488021_102125 (A0A1I2XX07)
  O-phospho-L-serine + H2O = L-serine + phosphate [RHEA:21208]
  O-phospho-D-serine + H2O = D-serine + phosphate [RHEA:24873]

Pathway: L-serine biosynthesis (amino-acid biosynthesis) in Paracoccus aminovorans.
